UDP-alpha-D-glucuronate biosynthesis in Xenorhabdus bovienii str. kraussei Quebec

Class: Nucleotide-sugar biosynthesis. Proteins placed by automatic annotation (unreviewed entries).

Sub-pathway: UDP-alpha-D-glucuronate from UDP-alpha-D-glucose
Step 1 of 1: UDP-glucose 6-dehydrogenase (EC 1.1.1.22). Genes: XBKQ1_2150066 (A0A077P4T5)
  UDP-alpha-D-glucose + 2 NAD(+) + H2O = UDP-alpha-D-glucuronate + 2 NADH + 3 H(+) [RHEA:23596]
